730.57 (emmamglass/Bacterial_Pathogens_GENRE_Database): Pentose phosphate pathway
Organism: Pseudactinobacillus ducreyi
13 reactions and 15 genes.
The model file names no subsystems; reactions are grouped by the subsystem or pathway that their identifiers have in BiGG, VMH, KEGG or MetaCyc, so a group may be only a fragment of its pathway.
Gene identifiers with a prefix, such as mbj:KQ51_01759, appear to be sequence matches in KEGG and can belong to other species.

reaction | equation | compartment | EC | gene rule | PMID
Ribokinase | D-Ribose + ATP <-> ribose-5-phosphate + ADP + H+ | cytosol | 2.7.1.15 | mbj:KQ51_01759 or pmr:PMI1528 | -
5-phosphoribose isomerase | ribose-5-phosphate <-> D-Ribulose5-phosphate | cytosol | 5.3.1.6 | pcay:FRD00_24375 or hdu:HD_0199 | -
Phosphogluconate Dehydrogenase (Decarboxylating) | 6-Phospho-D-gluconate + NADP <-> NADPH + CO2 + D-Ribulose5-phosphate | cytosol | 1.1.1.351, 1.1.1.44 | hdu:HD_0833 or mkr:MKOR_00050 | -
Erythrose-4-Phosphate Epimerase | D-Ribulose5-phosphate <-> D-Xylulose5-phosphate | cytosol | 5.1.3.1 | hdu:HD_1929 | -
Transketolase | alpha-D-Ribose 5-phosphate + D-Xylulose5-phosphate <-> Sedoheptulose7-phosphate + Glyceraldehyde3-phosphate | cytosol | 2.2.1.1 | hdu:HD_1723 | -
D-Fructose 6-phosphate:D-glyceraldehyde-3-phosphate glycolaldehyde transferase | D-Xylulose5-phosphate + D-Erythrose4-phosphate <-> 6-O-phosphonato-beta-D-fructofuranose + Glyceraldehyde3-phosphate | cytosol | 2.2.1.1 | hdu:HD_1723 | -
2-Deoxy-D-Ribose-5-Phosphate Acetaldehyde-Lyase (D-Glyceraldehyde-3-Phosphate-Forming) | deoxyribose-5-phosphate <-> Acetaldehyde + Glyceraldehyde3-phosphate | cytosol | 4.1.2.4 | hdu:HD_0888 or tid:Thein_0176 | -
Transaldolase | Glyceraldehyde3-phosphate + Sedoheptulose7-phosphate <-> D-fructose-6-phosphate + D-Erythrose4-phosphate | cytosol | 2.2.1.2 | hdu:HD_0310 | -
5-phosphoribose pyrophosphorylase | ATP + ribose-5-phosphate <-> AMP + H+ + PRPP | cytosol | 2.7.6.1 | hdu:HD_1627 | -
Deoxyribokinase | deoxyribose-5-phosphate + ADP + H+ <-> Thyminose + ATP | cytosol | 2.7.1.15 | mbj:KQ51_01759 or pmr:PMI1528 | -
6-phosphoglucose dehydrogenase | beta-D-Glucose 6-phosphate + NADP <-> 6-phospho-D-glucono-1-5-lactone + NADPH + H+ | cytosol | 1.1.1.49 | hdu:HD_0838 | -
6-Phosphogluconolactonase | H2O + 6-phospho-D-glucono-1-5-lactone <-> H+ + 6-Phospho-D-gluconate | cytosol | 3.1.1.31 | hdu:HD_0836 | -
Phosphoglucomutase | Ribose 1-phosphate <-> alpha-D-Ribose 5-phosphate | cytosol | 5.4.2.2, 5.4.2.7 | salx:SALLE_v1c03860 | -